Organism: Solanum tuberosum
Source: MapMan bin assignment (PLAZA 5.0)

Genes assigned to this bin (9):
LOC102582061, LOC102584197, LOC102591161, LOC102598400, LOC102604649, LOC102605719, PGSC0003DMG401019374, PGSC0003DMG401024031, PGSC0003DMG402019374

MapMan bin: Protein homeostasis > proteolysis > serine-type peptidase activities > S1-class protease (Deg)
Identifier: 19.4.2.3
Parent bin: Protein homeostasis > proteolysis > serine-type peptidase activities
